Pentose phosphate pathway - Raphidiopsis curvata
KEGG pathway rcs00030
Organism: Raphidiopsis curvata (Prokaryotes > Bacteria > Cyanobacteriota > Raphidiopsis)
The steps and any description are KEGG's general ones. This genome's genes are matched to them by orthology.
Class: Metabolism > Carbohydrate metabolism

The pentose phosphate pathway is a process of glucose turnover that produces NADPH as reducing equivalents and pentoses as essential parts of nucleotides. There are two different phases in the pathway. One is irreversible oxidative phase in which glucose-6P is converted to ribulose-5P by oxidative decarboxylation, and NADPH is generated. The other is reversible non-oxidative phase in which phosphorylated sugars are interconverted to generate xylulose-5P, ribulose-5P, and ribose-5P. Phosphoribosyl pyrophosphate (PRPP) formed from ribose-5P is an activated compound used in the biosynthesis of histidine and purine/pyrimidine nucleotides. This pathway map also shows the Entner-Doudoroff pathway where 6-P-gluconate is dehydrated and then cleaved into pyruvate and glyceraldehyde-3P.

Pentose phosphate pathway (Pentose phosphate cycle) (module M00004, complete in this genome):
(1) beta-D-Glucose 6-phosphate => D-Glucono-1,5-lactone 6-phosphate. beta-D-Glucose 6-phosphate + NADP+ <=> D-Glucono-1,5-lactone 6-phosphate + NADPH + H+ (R02736, EC 1.1.1.363, 1.1.1.49). Catalysed by glucose-6-phosphate 1-dehydrogenase: NIES932_23990. Alternatively: beta-D-Glucose 6-phosphate + NAD+ <=> D-Glucono-1,5-lactone 6-phosphate + NADH + H+ (R10907, EC 1.1.1.363). Catalysed by glucose-6-phosphate 1-dehydrogenase: NIES932_23990.
(2) D-Glucono-1,5-lactone 6-phosphate => 6-Phospho-D-gluconate. D-Glucono-1,5-lactone 6-phosphate + H2O <=> 6-Phospho-D-gluconate (R02035, EC 3.1.1.31). Catalysed by 6-phosphogluconolactonase: NIES932_04780.
(3) 6-Phospho-D-gluconate => D-Ribulose 5-phosphate. 6-Phospho-D-gluconate + NADP+ <=> D-Ribulose 5-phosphate + CO2 + NADPH + H+ (R01528, EC 1.1.1.44). Catalysed by 6-phosphogluconate dehydrogenase: NIES932_15370. Alternatively: 6-Phospho-D-gluconate + NAD+ <=> D-Ribulose 5-phosphate + CO2 + NADH + H+ (R10221, EC 1.1.1.343). Catalysed by 6-phosphogluconate dehydrogenase: NIES932_15370.
(4) D-Ribulose 5-phosphate <=> D-Xylulose 5-phosphate (R01529, EC 5.1.3.1). Catalysed by ribulose-phosphate 3-epimerase: NIES932_20820.
(5) From the product of step 3: D-Ribulose 5-phosphate <=> D-Ribose 5-phosphate. D-Ribose 5-phosphate <=> D-Ribulose 5-phosphate (R01056, EC 5.3.1.6). Catalysed by ribose 5-phosphate isomerase A: NIES932_05490.
(6) D-Ribose 5-phosphate + D-Xylulose 5-phosphate <=> Sedoheptulose 7-phosphate + D-Glyceraldehyde 3-phosphate. Sedoheptulose 7-phosphate + D-Glyceraldehyde 3-phosphate <=> D-Ribose 5-phosphate + D-Xylulose 5-phosphate (R01641, EC 2.2.1.1). Catalysed by transketolase: NIES932_12730, NIES932_28100, NIES932_28110.
(7) Sedoheptulose 7-phosphate + D-Glyceraldehyde 3-phosphate <=> D-Erythrose 4-phosphate + D-Fructose 6-phosphate (R08575, EC 2.2.1.2). Catalysed by transaldolase: NIES932_00510.
(8) D-Erythrose 4-phosphate + D-Xylulose 5-phosphate <=> D-Fructose 6-phosphate + D-Glyceraldehyde 3-phosphate. D-Fructose 6-phosphate + D-Glyceraldehyde 3-phosphate <=> D-Erythrose 4-phosphate + D-Xylulose 5-phosphate (R01067, EC 2.2.1.1). Catalysed by transketolase: NIES932_12730, NIES932_28100, NIES932_28110.
(9) D-Fructose 6-phosphate <=> alpha-D-Glucose 6-phosphate. alpha-D-Glucose 6-phosphate <=> D-Fructose 6-phosphate (R13199, EC 5.3.1.9). Catalysed by glucose-6-phosphate isomerase: NIES932_29740.
(10) alpha-D-Glucose 6-phosphate <=> beta-D-Glucose 6-phosphate (R02739, EC 5.3.1.9). Catalysed by glucose-6-phosphate isomerase: NIES932_29740.

Formaldehyde assimilation, ribulose monophosphate pathway (module M00345, partly present):
(1) D-Ribulose 5-phosphate + Formaldehyde <=> D-arabino-Hex-3-ulose 6-phosphate. Reaction R05338. No gene is listed for this step.
(2) D-arabino-Hex-3-ulose 6-phosphate <=> D-Fructose 6-phosphate. Reaction R05339. No gene is listed for this step.
(3) D-Fructose 6-phosphate => D-Fructose 1,6-bisphosphate. ATP + D-Fructose 6-phosphate <=> ADP + D-Fructose 1,6-bisphosphate (R00756, EC 2.7.1.11). Catalysed by ATP-dependent phosphofructokinase / diphosphate-dependent phosphofructokinase: NIES932_23920.
(4) D-Fructose 1,6-bisphosphate <=> D-Glyceraldehyde 3-phosphate. D-Fructose 1,6-bisphosphate <=> Glycerone phosphate + D-Glyceraldehyde 3-phosphate (R01068, EC 4.1.2.13). Catalysed by fructose-bisphosphate aldolase, class II: NIES932_30420.

Further reactions:
- 2-Dehydro-3-deoxy-6-phospho-D-gluconate <=> D-Glyceraldehyde 3-phosphate + Pyruvate (R05605, EC 4.1.2.14). Catalysed by 2-dehydro-3-deoxyphosphogluconate aldolase / (4S)-4-hydroxy-2-oxoglutarate aldolase: NIES932_10850.
- D-Ribose 5-phosphate <=> 5-Phospho-alpha-D-ribose 1-diphosphate. ATP + D-Ribose 5-phosphate <=> AMP + 5-Phospho-alpha-D-ribose 1-diphosphate (R01049, EC 2.7.6.1). Catalysed by ribose-phosphate pyrophosphokinase: NIES932_11940.
- D-Fructose 6-phosphate <=> D-Fructose 1,6-bisphosphate. Diphosphate + D-Fructose 6-phosphate <=> Orthophosphate + D-Fructose 1,6-bisphosphate (R00764, EC 2.7.1.90). Catalysed by ATP-dependent phosphofructokinase / diphosphate-dependent phosphofructokinase: NIES932_23920.
- D-Fructose 1,6-bisphosphate => D-Fructose 6-phosphate. D-Fructose 1,6-bisphosphate + H2O <=> D-Fructose 6-phosphate + Orthophosphate (R00762, EC 3.1.3.11). Catalysed by fructose-1,6-bisphosphatase I: NIES932_24000; fructose-1,6-bisphosphatase II / sedoheptulose-1,7-bisphosphatase: glpX (NIES932_24720).
- alpha-D-Glucose 6-phosphate <=> beta-D-Fructose 6-phosphate (R02740, EC 5.3.1.9). Catalysed by glucose-6-phosphate isomerase: NIES932_29740.
- D-Ribose <=> D-Ribose 5-phosphate. ATP + D-Ribose <=> ADP + D-Ribose 5-phosphate (R01051, EC 2.7.1.15). Catalysed by ribokinase: NIES932_04840.
- 2-Deoxy-D-ribose 5-phosphate <=> D-Glyceraldehyde 3-phosphate. 2-Deoxy-D-ribose 5-phosphate <=> D-Glyceraldehyde 3-phosphate + Acetaldehyde (R01066, EC 4.1.2.4). Catalysed by deoxyribose-phosphate aldolase: NIES932_10030.
- Deoxyribose <=> 2-Deoxy-D-ribose 5-phosphate. 2-Deoxy-D-ribose 5-phosphate + ADP <=> Deoxyribose + ATP (R02750, EC 2.7.1.15). Catalysed by ribokinase: NIES932_04840.

Modules complete in this genome:
- Pentose phosphate pathway (Pentose phosphate cycle) (M00004)
- PRPP biosynthesis, ribose-5P => PRPP (M00005)
- Pentose phosphate pathway, oxidative phase, glucose-6P => ribulose-5P (M00006)
- Pentose phosphate pathway, non-oxidative phase, fructose-6P => ribose-5P (M00007)
